A KEGG organism pathway
Organism: Mycobacterium senriense (Prokaryotes > Bacteria > Actinomycetota > Mycobacterium)
Projected from a reference pathway through KEGG orthologs, so not all of it need apply to this organism.
Only part of this genome's gene assignments is listed here.

Reaction sequence 1
1) L-Ornithine <=> L-Glutamate 5-semialdehyde. L-Ornithine + 2-Oxoglutarate <=> L-Glutamate 5-semialdehyde + L-Glutamate (R00667, EC 2.6.1.13). Catalysed by ornithine--oxo-acid transaminase: rocD (MTY59_36360).
2) L-Glutamate 5-semialdehyde <=> (S)-1-Pyrroline-5-carboxylate. L-Glutamate 5-semialdehyde <=> (S)-1-Pyrroline-5-carboxylate + H2O (R03314). Non-enzymatic.
3) (S)-1-Pyrroline-5-carboxylate <=> L-Proline. L-Proline + NAD+ <=> (S)-1-Pyrroline-5-carboxylate + NADH + H+ (R01248, EC 1.5.1.2). Catalysed by pyrroline-5-carboxylate reductase: proC (MTY59_08790). Alternatively: L-Proline + NADP+ <=> (S)-1-Pyrroline-5-carboxylate + NADPH + H+ (R01251, EC 1.5.1.2). Catalysed by pyrroline-5-carboxylate reductase: proC.
4) L-Proline => (S)-1-Pyrroline-5-carboxylate. L-Proline + Quinone <=> (S)-1-Pyrroline-5-carboxylate + Hydroquinone (R01253, EC 1.5.5.2). Catalysed by proline dehydrogenase: MTY59_31510.

Reaction sequence 2
1) L-Glutamate => L-Glutamyl 5-phosphate. ATP + L-Glutamate <=> ADP + L-Glutamyl 5-phosphate (R00239, EC 2.7.2.11). Catalysed by glutamate 5-kinase: proB (MTY59_34830).
2) L-Glutamyl 5-phosphate => L-Glutamate 5-semialdehyde. L-Glutamate 5-semialdehyde + Orthophosphate + NADP+ <=> L-Glutamyl 5-phosphate + NADPH + H+ (R03313, EC 1.2.1.41). Catalysed by glutamate-5-semialdehyde dehydrogenase: proA (MTY59_35070).
3) L-Glutamate 5-semialdehyde <=> (S)-1-Pyrroline-5-carboxylate. L-Glutamate 5-semialdehyde <=> (S)-1-Pyrroline-5-carboxylate + H2O (R03314). Non-enzymatic.
4) (S)-1-Pyrroline-5-carboxylate <=> L-Proline. Reaction R01251 (proC), as in step 3 of reaction sequence 1.

Reaction sequence 3 (genes listed for only part of it)
1) L-Arginine => Agmatine. L-Arginine <=> Agmatine + CO2 (R00566, EC 4.1.1.19). Catalysed by arginine decarboxylase: MTY59_36010.
2) Agmatine => Putrescine. Reaction R01157.
3) New starting compound: S-Adenosyl-L-methionine => S-Adenosylmethioninamine. Reaction R00178.
4) S-Adenosylmethioninamine + Putrescine => Spermidine. S-Adenosylmethioninamine + Putrescine <=> 5'-Methylthioadenosine + Spermidine (R01920, EC 2.5.1.16). Catalysed by spermidine synthase: speE (MTY59_50530).

Reaction sequence 4 (genes listed for only part of it)
1) Putrescine => N-Acetylputrescine. Reaction R01156.
2) N-Acetylputrescine => N4-Acetylaminobutanal. N-Acetylputrescine + H2O + Oxygen <=> N4-Acetylaminobutanal + Ammonia + Hydrogen peroxide (R04025, EC 1.4.3.4). Catalysed by monoamine oxidase: MTY59_30800.
3) N4-Acetylaminobutanal => 4-Acetamidobutanoate. N4-Acetylaminobutanal + NAD+ + H2O <=> 4-Acetamidobutanoate + NADH + H+ (R05050, EC 1.2.1.3). Catalysed by aldehyde dehydrogenase (NAD+): MTY59_31610, MTY59_34040.
4) 4-Acetamidobutanoate => 4-Aminobutanoate. Reaction R01987.

Further reactions
L-Glutamate 5-semialdehyde => L-Glutamate. L-Glutamate 5-semialdehyde + NADP+ + H2O <=> L-Glutamate + NADPH + H+ (R13148, EC 1.2.1.88). Catalysed by 1-pyrroline-5-carboxylate dehydrogenase: rocA (MTY59_31500).
4-Guanidinobutanamide => 4-Guanidinobutanoate. 4-Guanidinobutanamide + H2O <=> 4-Guanidinobutanoate + Ammonia (R03180, EC 3.5.1.4). Catalysed by amidase: MTY59_25190, amiB2 (MTY59_32260), amiA2 (MTY59_36020), amiC (MTY59_53540).
4-Aminobutyraldehyde => 4-Aminobutanoate. 4-Aminobutyraldehyde + NADP+ + H2O <=> 4-Aminobutanoate + NADPH + H+ (R01986, EC 1.2.1.3). Catalysed by aldehyde dehydrogenase (NAD+): MTY59_31610, MTY59_34040.
4-Aminobutyraldehyde => 4-Aminobutanoate. 4-Aminobutyraldehyde + NAD+ + H2O <=> 4-Aminobutanoate + NADH + H+ (R02549, EC 1.2.1.3). Catalysed by aldehyde dehydrogenase (NAD+): MTY59_31610, MTY59_34040.
L-Glutamate 5-semialdehyde => L-Glutamate. L-Glutamate 5-semialdehyde + NAD+ + H2O <=> L-Glutamate + NADH + H+ (R00245, EC 1.2.1.88). Catalysed by 1-pyrroline-5-carboxylate dehydrogenase: rocA.
(S)-1-Pyrroline-5-carboxylate => L-Glutamate. (S)-1-Pyrroline-5-carboxylate + NAD+ + 2 H2O <=> L-Glutamate + NADH + H+ (R00707, EC 1.2.1.88). Catalysed by 1-pyrroline-5-carboxylate dehydrogenase: rocA.
L-1-Pyrroline-3-hydroxy-5-carboxylate => Hydroxyproline. Hydroxyproline + NAD+ <=> L-1-Pyrroline-3-hydroxy-5-carboxylate + NADH + H+ (R03291, EC 1.5.1.2). Catalysed by pyrroline-5-carboxylate reductase: proC.
L-1-Pyrroline-3-hydroxy-5-carboxylate => Hydroxyproline. Hydroxyproline + NADP+ <=> L-1-Pyrroline-3-hydroxy-5-carboxylate + NADPH + H+ (R03293, EC 1.5.1.2). Catalysed by pyrroline-5-carboxylate reductase: proC.
L-4-Hydroxyglutamate semialdehyde => L-erythro-4-Hydroxyglutamate. L-erythro-4-Hydroxyglutamate + NADH + H+ <=> L-4-Hydroxyglutamate semialdehyde + NAD+ + H2O (R05051, EC 1.2.1.88). Catalysed by 1-pyrroline-5-carboxylate dehydrogenase: rocA.
L-1-Pyrroline-3-hydroxy-5-carboxylate => L-erythro-4-Hydroxyglutamate. L-1-Pyrroline-3-hydroxy-5-carboxylate + NAD+ + 2 H2O <=> L-erythro-4-Hydroxyglutamate + NADH + H+ (R04444, EC 1.2.1.88). Catalysed by 1-pyrroline-5-carboxylate dehydrogenase: rocA.
L-1-Pyrroline-3-hydroxy-5-carboxylate => L-erythro-4-Hydroxyglutamate. L-1-Pyrroline-3-hydroxy-5-carboxylate + NADP+ + 2 H2O <=> L-erythro-4-Hydroxyglutamate + NADPH + H+ (R04445, EC 1.2.1.88). Catalysed by 1-pyrroline-5-carboxylate dehydrogenase: rocA.
D-Proline => 1-Pyrroline-2-carboxylate. D-Proline + Oxygen <=> 1-Pyrroline-2-carboxylate + Hydrogen peroxide (R02894, EC 1.4.3.3). Catalysed by D-amino-acid oxidase: aao (MTY59_42150).
Peptide => L-Proline. Peptide + H2O <=> L-Proline + Peptide (R00135, EC 3.4.11.5). Catalysed by proline iminopeptidase: pip (MTY59_26510).

The pathway described above: Arginine and proline metabolism - Mycobacterium senriense
KEGG pathway mser00330
Class: Metabolism > Amino acid metabolism

Modules complete in this genome
Proline biosynthesis, glutamate => proline (M00015)
Proline degradation, proline => glutamate (M00970)
Proline metabolism (M00972)
